Tetrahydrofolate biosynthesis in Fusarium langsethiae

Class: Cofactor biosynthesis. Proteins placed by automatic annotation (unreviewed entries).

Sub-pathway: 4-aminobenzoate from chorismate
Step 1 of 2: aminodeoxychorismate synthase (EC 2.6.1.85). Genes: FLAG1_03077 (A0A0M9F1D2)
  chorismate + L-glutamine = 4-amino-4-deoxychorismate + L-glutamate [RHEA:11672]

Sub-pathway: 7,8-dihydrofolate from 2-amino-4-hydroxy-6-hydroxymethyl-7,8-dihydropteridine diphosphate and 4-aminobenzoate
Step 1 of 2: dihydropteroate synthase (EC 2.5.1.15); 2-amino-4-hydroxy-6-hydroxymethyldihydropteridine diphosphokinase (EC 2.7.6.3); dihydroneopterin aldolase (EC 4.1.2.25). Genes: FLAG1_04899 (A0A0N0V792)
  (7,8-dihydropterin-6-yl)methyl diphosphate + 4-aminobenzoate = 7,8-dihydropteroate + diphosphate [RHEA:19949]
  6-hydroxymethyl-7,8-dihydropterin + ATP = (7,8-dihydropterin-6-yl)methyl diphosphate + AMP + H(+) [RHEA:11412]
  7,8-dihydroneopterin = 6-hydroxymethyl-7,8-dihydropterin + glycolaldehyde [RHEA:10540]

Not placed at a step:
Other members. Genes: FLAG1_01694 (A0A0N0DHC9)
